Target: Hcar1
Organism: Mus musculus (translated from human by orthology)
Evidence: text mining, prediction, high-throughput screens or automatic expansion of pathway diagrams; not curated as such by hand
Identifier: E9PZR8

Text-mined or predicted regulation:
- Transcription factors without a cited paper, each regulates transcription of Hcar1: Cebpa [ARACNe-GTEx, JASPAR, PAZAR, DoRothEA confidence B]; Ctcf, E2f1, Fos, Foxa1, Gata2, Gata3, Hnf4a, Stat1, Tfap2c [PAZAR, DoRothEA confidence D]